L-glutamate metabolism II (SMP0531405)

Organism: Bacteroides sp. 1_1_14
Category: Metabolite Pathway / Metabolic
Propagated by homology from SMP0001900

Reactions among these elements:
1. Hydrogen Ion + NADPH + Ammonia <=> Water + NADP + L-Glutamic acid; catalyst: glutamate dehydrogenase
2. L-Glutamine + Water => L-Glutamic acid + Ammonia; catalyst: glutaminase, Glutaminase
3. Oxoglutaric acid + NADPH + Ammonium + Hydrogen Ion => L-Glutamic acid + Water + NADP; catalyst: glutamate dehydrogenase, Glutamate dehydrogenase
4. Oxoglutaric acid + NADPH + Ammonia => NADP + Water + L-Glutamic acid; catalyst: Glutamate dehydrogenase

Proteins:
Glutaminase; Glutamate dehydrogenase; Acetylglutamate kinase; Mannonate dehydratase; Lipoprotein-releasing system ATP-binding protein LolD; Uncharacterized protein

Genes in the diagram:
glsA, HMPREF9007_01810, argB, uxuA, HMPREF9007_03504, HMPREF9007_03360, HMPREF9007_03160

Compounds and other labels in the diagram:
3-Cyano-L-alanine; Acetyl-CoA; Adenosine diphosphate; Adenosine triphosphate; Ammonia; Ammonium; Coenzyme A; Hydrogen Ion; L-Glutamic acid; L-Glutamine; N-Acetyl-L-alanine; N-Acetyl-L-glutamic acid; NADP; NADPH; Ornithine; Oxoglutaric acid; Phosphate; Protein; Water; γ-Glutamyl-β-cyanoalanine